Organism: Dothistroma septosporum NZE10. Proteins placed by automatic annotation (unreviewed entries).

Other members. Genes: DOTSEDRAFT_70061 (N1PU18)

Pathway: urea degradation (nitrogen metabolism) in Dothistroma septosporum NZE10.
